Organism: Filimonas effusa. Proteins placed by automatic annotation (unreviewed entries).

Other members. Genes: ESB13_07570 (A0A4Q1DB32)

Pathway: L-arabinan degradation (glycan metabolism) in Filimonas effusa.
